# Clade-specific metabolism > Brassicaceae > glucosinolate biosynthesis > methylthioalkylmalate isomerase heterodimer

Organism: Chenopodium quinoa
Source: MapMan bin assignment (MapMan store resource 546)

Clade-specific metabolism > Brassicaceae > glucosinolate biosynthesis > methylthioalkylmalate isomerase heterodimer > large subunit (2):
- aur62013948-ra
- aur62019663-ra

Clade-specific metabolism > Brassicaceae > glucosinolate biosynthesis > methylthioalkylmalate isomerase heterodimer > small subunit (2):
aur62007107-ra aur62019969-ra

Identifier: 30.1.1.3
Parent bin: Clade-specific metabolism > Brassicaceae > glucosinolate biosynthesis
Child terms with annotated genes: Clade-specific metabolism > Brassicaceae > glucosinolate biosynthesis > methylthioalkylmalate isomerase heterodimer > large subunit (2); Clade-specific metabolism > Brassicaceae > glucosinolate biosynthesis > methylthioalkylmalate isomerase heterodimer > small subunit (2)
